# Protein biosynthesis > organelle machinery > mitochondrial ribosome biogenesis > small ribosomal subunit proteome > component mS86

Organism: Manihot esculenta
Source: MapMan bin assignment (MapMan store resource 540)

Genes assigned to this bin (1):
- LOC110613119 (uncharacterized LOC110613119)

Identifier: 17.6.1.3.35
Parent bin: Protein biosynthesis > organelle machinery > mitochondrial ribosome biogenesis > small ribosomal subunit proteome
